Lipid IV(A) biosynthesis in Methyloceanibacter caenitepidi

Class: Glycolipid biosynthesis. Proteins placed by automatic annotation (unreviewed entries).

Sub-pathway: lipid IV(A) from (3R)-3-hydroxytetradecanoyl-[acyl-carrier-protein] and UDP-N-acetyl-alpha-D-glucosamine
Step 1 of 6: acyl-[acyl-carrier-protein]--UDP-N-acetylglucosamine O-acyltransferase (EC 2.3.1.129). Genes: lpxA (GL4_2101, A0A0A8K6B0)
  a (3R)-hydroxyacyl-[ACP] + UDP-N-acetyl-alpha-D-glucosamine = a UDP-3-O-[(3R)-3-hydroxyacyl]-N-acetyl-alpha-D-glucosamine + holo-[ACP] [RHEA:67812]
Step 2 of 6: UDP-3-O-acyl-N-acetylglucosamine deacetylase (EC 3.5.1.108). Genes: lpxC (GL4_1584, A0A0A8K4U7)
  a UDP-3-O-[(3R)-3-hydroxyacyl]-N-acetyl-alpha-D-glucosamine + H2O = a UDP-3-O-[(3R)-3-hydroxyacyl]-alpha-D-glucosamine + acetate [RHEA:67816]
Step 6 of 6: tetraacyldisaccharide 4'-kinase (EC 2.7.1.130). Genes: lpxK (GL4_0970, A0A0A8K0L3)
  a lipid A disaccharide + ATP = a lipid IVA + ADP + H(+) [RHEA:67840]
